Organism: Beta vulgaris subsp. vulgaris
Source: MapMan bin assignment (MapMan store resource 534)

Genes assigned to this bin (2):
- bv2_038700_tnki
- bv_028500_ujat

MapMan bin: Cell division > cell cycle organisation > chromosome segregation > kinetochore proteins > NDC80 outer kinetochore complex > component NDC80
Identifier: 13.2.3.3.2.1
Parent bin: Cell division > cell cycle organisation > chromosome segregation > kinetochore proteins > NDC80 outer kinetochore complex
